Ubiquinone biosynthesis in Tolypocladium capitatum

Class: Cofactor biosynthesis. Proteins placed by automatic annotation (unreviewed entries).

Member: 3-demethylubiquinol 3-O-methyltransferase (EC 2.1.1.64); polyprenyldihydroxybenzoate methyltransferase (EC 2.1.1.114). Genes: COQ3 (TCAP_00935, A0A2K3QNQ9)
  a 3-demethylubiquinol + S-adenosyl-L-methionine = a ubiquinol + S-adenosyl-L-homocysteine + H(+) [RHEA:44380]
  a 3-demethylubiquinone + S-adenosyl-L-methionine = a ubiquinone + S-adenosyl-L-homocysteine [RHEA:81215]
  a 3,4-dihydroxy-5-(all-trans-polyprenyl)benzoate + S-adenosyl-L-methionine = a 4-hydroxy-3-methoxy-5-(all-trans-polyprenyl)benzoate + S-adenosyl-L-homocysteine + H(+) [RHEA:44452]
Member: 4-hydroxybenzoate polyprenyltransferase (EC 2.5.1.39). Genes: TCAP_05027 (A0A2K3QBW9)
  an all-trans-polyprenyl diphosphate + 4-hydroxybenzoate = a 4-hydroxy-3-(all-trans-polyprenyl)benzoate + diphosphate [RHEA:44504]
Member: 3-demethoxyubiquinol 3-hydroxylase (EC 1.14.99.60). Genes: COQ7 (TCAP_01506, A0A2K3QM18)
  a 5-methoxy-2-methyl-3-(all-trans-polyprenyl)benzene-1,4-diol + AH2 + O2 = a 3-demethylubiquinol + A + H2O [RHEA:50908]
Member: 4-hydroxy-3-methoxy-5-polyprenylbenzoate decarboxylase (EC 4.1.1.130). Genes: COQ4 (TCAP_05644, A0A2K3QA50)
  a 4-hydroxy-3-methoxy-5-(all-trans-polyprenyl)benzoate + H(+) = a 2-methoxy-6-(all-trans-polyprenyl)phenol + CO2 [RHEA:81179]
Member: 4-hydroxy-3-polyprenylbenzoate 5-hydroxylase (EC 1.14.15.45); 2-methoxy-6-polyprenylphenol 4-hydroxylase (EC 1.14.15.46). Genes: COQ6 (TCAP_02762, A0A2K3QIE3)
  a 4-hydroxy-3-(all-trans-polyprenyl)benzoate + 2 reduced [2Fe-2S]-[ferredoxin] + O2 + 2 H(+) = a 3,4-dihydroxy-5-(all-trans-polyprenyl)benzoate + 2 oxidized [2Fe-2S]-[ferredoxin] + H2O [RHEA:81195]
  a 2-methoxy-6-(all-trans-polyprenyl)phenol + 2 reduced [2Fe-2S]-[ferredoxin] + O2 + 2 H(+) = a 2-methoxy-6-(all-trans-polyprenyl)benzene-1,4-diol + 2 oxidized [2Fe-2S]-[ferredoxin] + H2O [RHEA:81183]
Other members. Genes: TCAP_02826 (A0A2K3QIA1)
